# Protein export - Maize bushy stunt phytoplasma
KEGG pathway mbp03060
Organism: Maize bushy stunt phytoplasma (Prokaryotes > Bacteria > Mycoplasmatota > Phytoplasma)
Genes are placed on KEGG's reference pathway by orthology. The organism may not use every step.
Class: Genetic Information Processing > Folding, sorting and degradation

The protein export is the active transport of proteins from the cytoplasm to the exterior of the cell, or to the periplasmic compartment in Gram-negative bacteria. The sec dependent pathway is the general protein export system that transports newly synthesized proteins into or across the cell membrane. The translocation channel is formed from a conserved trimeric membrane protein complex, called the Sec61/SecY complex. The twin-arginine translocation (Tat) pathway is another protein transport system that transports folded proteins in bacteria, archaea, and chloroplasts. Many Tat systems comprise three functionally different membrane proteins, TatA, TatB, and TatC, but TatA and TatE seem to have overlapping functions, with TatA having by far the more important role.

Genes:
secY (MBSPM3_v1c3630): preprotein translocase subunit SecY [K03076]
secE (MBSPM3_v1c3270): protein translocase subunit SecE [K03073]
yidC (MBSPM3_v1c3320): preprotein translocase subunit YidC [K03217]
secA (MBSPM3_v1c2270): preprotein translocase subunit SecA [K03070; EC 7.4.2.8]
ffh (MBSPM3_v1c0840): signal recognition particle, subunit FFH/SRP54 [K03106; EC 3.6.5.4]
ftsY (MBSPM3_v1c0830): signal recognition particle-docking protein [K03110]
MBSPM3_v1c4260: S26 family signal peptidase [K13280; EC 3.4.21.89]
